Pathway: Biotin metabolism - Pelodiscus sinensis (Chinese soft-shelled turtle)
KEGG pathway pss00780
Organism: Pelodiscus sinensis (Chinese soft-shelled turtle) (Eukaryotes > Animals > Reptiles > Testudines)
Derived from the reference map by orthology, which does not show that the pathway is active here.
Class: Metabolism > Metabolism of cofactors and vitamins

Biotin (vitamin H or vitamin B7) is the essential cofactor of biotin-dependent carboxylases, such as pyruvate carboxylase and acetyl-CoA carboxylase. Mammals cannot synthesize biotin, while in bacteria, fungi, and plants it is synthesized from pimelate thioester through different pathways. In E. coli and many organisms, pimelate thioester is derived from malonyl-ACP. The pathway starts with the methylation to malonyl-ACP methyl ester, followed by the fatty acid chain elongation cycle to form pimeloyl-ACP methyl ester, which is then demethylated to form pimeloyl-ACP. Pimeloyl-ACP is converted to biotin through the final four steps in the biotin bicyclic ring assembly, which are conserved among biotin-producing organisms. In B. subtilis, biotin is derived from pimeloyl-ACP formed by oxidative cleavage of long-chain acyl-ACPs. Some bacteria synthesize biotin from pimeloyl-CoA derived from pimelate. Biotin is covalently attached to biotin-dependent carboxylase by biotin protein ligase, also known as holocarboxylase synthase in mammals, to form an active holocarboxylase. After degradation of the biotinylated carboxylase into biocytin, it is further degraded by biotinidase to release free biotin, which is recycled in holocarboxylase synthesis. Biotin is catabolized by beta-oxidation of the valeric acid side chain or oxidation of sulfur in the heterocyclic ring.

## Reactions
Malonyl-[acp] methyl ester => 3-Ketoglutaryl-[acp] methyl ester. Malonyl-[acp] methyl ester + Malonyl-[acyl-carrier protein] <=> 3-Ketoglutaryl-[acp] methyl ester + CO2 + Acyl-carrier protein (R10115, EC 2.3.1.179). Catalysed by 3-oxoacyl-[acyl-carrier-protein] synthase II: OXSM (102447625).
Glutaryl-[acp] methyl ester => 3-Ketopimeloyl-[acp] methyl ester. Glutaryl-[acp] methyl ester + Malonyl-[acyl-carrier protein] <=> 3-Ketopimeloyl-[acp] methyl ester + CO2 + Acyl-carrier protein (R10119, EC 2.3.1.179). Catalysed by 3-oxoacyl-[acyl-carrier-protein] synthase II: OXSM.
Biotin => Biotinyl-5'-AMP. ATP + Biotin <=> Diphosphate + Biotinyl-5'-AMP (R01074, EC 6.3.4.10, 6.3.4.11, 6.3.4.15, 6.3.4.9). Catalysed by biotin---protein ligase: HLCS (102452909).
Biotinyl-5'-AMP => Holo-[carboxylase]. Biotinyl-5'-AMP + Apo-[carboxylase] <=> AMP + Holo-[carboxylase] (R05145, EC 6.3.4.10, 6.3.4.11, 6.3.4.15, 6.3.4.9). Catalysed by biotin---protein ligase: HLCS.
Biocytin => L-Lysine + Biotin. Biocytin + H2O <=> Biotin + L-Lysine (R01077, EC 3.5.1.12). Catalysed by biotinidase: BTD (102458076).
